Organism: Homo sapiens
Evidence: text mining, prediction, high-throughput screens or automatic expansion of pathway diagrams; not curated as such by hand

Text-mined or predicted regulation:
1. Transcription factors without a cited paper, each regulates transcription of [this gene product]: CEBPA, CTCF, EGR1, STAT1 [PAZAR, DoRothEA confidence D]; FOXA1, HNF4A, VDR [ARACNe-GTEx, PAZAR, DoRothEA confidence D]

Target: SMPDL3B
Identifier: Q92485
Protein name: Acid sphingomyelinase-like phosphodiesterase 3b